Tarbp2
Organism: Rattus norvegicus (translated from human by orthology)
Evidence: text mining, prediction, high-throughput screens or automatic expansion of pathway diagrams; not curated as such by hand
Identifier: Q3SWU0
Protein name: RISC-loading complex subunit TARBP2

Text-mined or predicted regulation:
A6K4S7 induces transcription of Tarbp2 [ExTRI; PMID 16343534]
Sp1 (Transcription factor Sp1) induces transcription of Tarbp2 [ExTRI; PMID 16343534]
Tfap2a induces transcription of Tarbp2 [ExTRI; PMID 16343534]
Transcription factors without a cited paper, each regulates transcription of Tarbp2: A0A8I5ZRK7, A6IQQ6, Six5, Srebf1 [ReMap, DoRothEA confidence D]; Esr1 [ENCODE-proximal]; Ets1, Fos, Tfap2c, Zfp263 [PAZAR, DoRothEA confidence D]